Glycosylphosphatidylinositol-anchor biosynthesis in Cellulomonas triticagri

Class: Glycolipid biosynthesis. Proteins placed by automatic annotation (unreviewed entries).

Other members. Genes: EBM89_03100 (A0A3M2JPB8)
